Organism: Salipaludibacillus aurantiacus. Proteins placed by automatic annotation (unreviewed entries).

Sub-pathway: indole and pyruvate from L-tryptophan
Step 1 of 1: tryptophanase (EC 4.1.99.1). Genes: tnaA (SAMN05518684_10481, A0A1H9S9Z8)
  L-tryptophan + H2O = indole + pyruvate + NH4(+) [RHEA:19553]

Pathway: L-tryptophan degradation via pyruvate pathway (amino-acid degradation) in Salipaludibacillus aurantiacus.
